CMP-3-deoxy-D-manno-octulosonate biosynthesis in Burkholderia reimsis

Class: Nucleotide-sugar biosynthesis. Proteins placed by automatic annotation (unreviewed entries).

Sub-pathway: CMP-3-deoxy-D-manno-octulosonate from 3-deoxy-D-manno-octulosonate and CTP
Step 1 of 1: 3-deoxy-manno-octulosonate cytidylyltransferase (EC 2.7.7.38). Genes: kdsB (DPV79_12275, A0A365QXT9), kdsB (DPV79_02240, A0A365R513)
  3-deoxy-alpha-D-manno-oct-2-ulosonate + CTP = CMP-3-deoxy-beta-D-manno-octulosonate + diphosphate [RHEA:23448]
